Pathway: Lysine biosynthesis - Geobacter pickeringii
KEGG pathway gpi00300
Organism: Geobacter pickeringii (Prokaryotes > Bacteria > Thermodesulfobacteriota > Geobacter)
Projected from a reference pathway through KEGG orthologs, so not all of it need apply to this organism.
Class: Metabolism > Amino acid metabolism

[Lysine biosynthesis, DAP aminotransferase pathway, aspartate => lysine (module M00527, complete in this genome)]
Step 1: L-Aspartate => 4-Phospho-L-aspartate. ATP + L-Aspartate <=> ADP + 4-Phospho-L-aspartate (R00480, EC 2.7.2.4). Catalysed by aspartate kinase: GPICK_07080.
Step 2: 4-Phospho-L-aspartate => L-Aspartate 4-semialdehyde. L-Aspartate 4-semialdehyde + Orthophosphate + NADP+ <=> 4-Phospho-L-aspartate + NADPH + H+ (R02291, EC 1.2.1.11). Catalysed by aspartate-semialdehyde dehydrogenase: GPICK_03195, GPICK_03200.
Step 3: L-Aspartate 4-semialdehyde => (2S,4S)-4-Hydroxy-2,3,4,5-tetrahydrodipicolinate. L-Aspartate 4-semialdehyde + Pyruvate <=> (2S,4S)-4-Hydroxy-2,3,4,5-tetrahydrodipicolinate + H2O (R10147, EC 4.3.3.7). Catalysed by 4-hydroxy-tetrahydrodipicolinate synthase: GPICK_01485.
Step 4: (2S,4S)-4-Hydroxy-2,3,4,5-tetrahydrodipicolinate => 2,3,4,5-Tetrahydrodipicolinate. 2,3,4,5-Tetrahydrodipicolinate + NAD+ + H2O <=> (2S,4S)-4-Hydroxy-2,3,4,5-tetrahydrodipicolinate + NADH + H+ (R04198, EC 1.17.1.8). Catalysed by 4-hydroxy-tetrahydrodipicolinate reductase: GPICK_01490. Alternatively: 2,3,4,5-Tetrahydrodipicolinate + NADP+ + H2O <=> (2S,4S)-4-Hydroxy-2,3,4,5-tetrahydrodipicolinate + NADPH + H+ (R04199, EC 1.17.1.8). Catalysed by 4-hydroxy-tetrahydrodipicolinate reductase: GPICK_01490.
Step 5: 2,3,4,5-Tetrahydrodipicolinate <=> LL-2,6-Diaminoheptanedioate. LL-2,6-Diaminoheptanedioate + 2-Oxoglutarate <=> 2,3,4,5-Tetrahydrodipicolinate + L-Glutamate + H2O (R07613, EC 2.6.1.83). Catalysed by LL-diaminopimelate aminotransferase: GPICK_01510.
Step 6: LL-2,6-Diaminoheptanedioate <=> meso-2,6-Diaminoheptanedioate (R02735, EC 5.1.1.7). Catalysed by diaminopimelate epimerase: GPICK_13710.
Step 7: meso-2,6-Diaminoheptanedioate => L-Lysine. meso-2,6-Diaminoheptanedioate <=> L-Lysine + CO2 (R00451, EC 4.1.1.20). Catalysed by diaminopimelate decarboxylase: GPICK_01480.

[Further reactions]
* N-Succinyl-2-L-amino-6-oxoheptanedioate <=> N-Succinyl-LL-2,6-diaminoheptanedioate. N-Succinyl-LL-2,6-diaminoheptanedioate + 2-Oxoglutarate <=> N-Succinyl-2-L-amino-6-oxoheptanedioate + L-Glutamate (R04475, EC 2.6.1.17). Catalysed by acetylornithine/N-succinyldiaminopimelate aminotransferase: GPICK_01445.
* meso-2,6-Diaminoheptanedioate => UDP-N-acetylmuramoyl-L-alanyl-gamma-D-glutamyl-meso-2,6-diaminopimelate. ATP + UDP-N-acetylmuramoyl-L-alanyl-D-glutamate + meso-2,6-Diaminoheptanedioate <=> ADP + Orthophosphate + UDP-N-acetylmuramoyl-L-alanyl-gamma-D-glutamyl-meso-2,6-diaminopimelate (R02788, EC 6.3.2.13). Catalysed by UDP-N-acetylmuramoyl-L-alanyl-D-glutamate--2,6-diaminopimelate ligase: GPICK_02335.
* UDP-N-acetylmuramoyl-L-alanyl-gamma-D-glutamyl-meso-2,6-diaminopimelate => UDP-N-acetylmuramoyl-L-alanyl-D-glutamyl-6-carboxy-L-lysyl-D-alanyl-D-alanine. ATP + UDP-N-acetylmuramoyl-L-alanyl-gamma-D-glutamyl-meso-2,6-diaminopimelate + D-Alanyl-D-alanine <=> ADP + Orthophosphate + UDP-N-acetylmuramoyl-L-alanyl-D-glutamyl-6-carboxy-L-lysyl-D-alanyl-D-alanine (R04617, EC 6.3.2.10). Catalysed by UDP-N-acetylmuramoyl-tripeptide--D-alanyl-D-alanine ligase: GPICK_02340.
* L-Homoserine <=> L-Aspartate 4-semialdehyde. L-Homoserine + NAD+ <=> L-Aspartate 4-semialdehyde + NADH + H+ (R01773, EC 1.1.1.3). Catalysed by homoserine dehydrogenase: GPICK_08040.
* L-Homoserine <=> L-Aspartate 4-semialdehyde. L-Homoserine + NADP+ <=> L-Aspartate 4-semialdehyde + NADPH + H+ (R01775, EC 1.1.1.3). Catalysed by homoserine dehydrogenase: GPICK_08040.

[Compounds on the reference map, across all species]
Acetyl-CoA; 2-Oxoglutarate; L-Lysine; L-Aspartate; L-Homoserine; 2-Oxoadipate; L-Aspartate 4-semialdehyde; N6-(L-1,3-Dicarboxypropyl)-L-lysine; LL-2,6-Diaminoheptanedioate; meso-2,6-Diaminoheptanedioate; L-2-Aminoadipate; (R)-2-Hydroxybutane-1,2,4-tricarboxylate; 4-Phospho-L-aspartate; L-2-Amino-6-oxoheptanedioate; 2,3,4,5-Tetrahydrodipicolinate; (Z)-But-1-ene-1,2,4-tricarboxylate; L-2-Aminoadipate 6-semialdehyde; N6-Acetyl-LL-2,6-diaminoheptanedioate; N-Succinyl-LL-2,6-diaminoheptanedioate; N-Succinyl-2-L-amino-6-oxoheptanedioate; UDP-N-acetylmuramoyl-L-alanyl-gamma-D-glutamyl-meso-2,6-diaminopimelate; UDP-N-acetylmuramoyl-L-alanyl-D-glutamyl-6-carboxy-L-lysyl-D-alanyl-D-alanine; alpha-Aminoadipoyl-S-acyl enzyme; N-Acetyl-L-2-amino-6-oxopimelate; L-2-Aminoadipate adenylate; Homoisocitrate; L-Pyrrolysine; LysW-gamma-L-alpha-aminoadipate; LysW-gamma-L-alpha-aminoadipyl 6-phosphate; LysW-gamma-L-alpha-aminoadipate 6-semialdehyde; LysW-gamma-L-lysine; (2S,4S)-4-Hydroxy-2,3,4,5-tetrahydrodipicolinate; (2R,3R)-3-Methylornithine; (2R,3R)-3-Methylornithinyl-N6-lysine; (2R,3R)-3-Methylglutamyl-5-semialdehyde-N6-lysine

[Modules complete in this genome]
* Lysine biosynthesis, DAP aminotransferase pathway, aspartate => lysine (M00527)

[Related pathways]
* Glycolysis / Gluconeogenesis; Citrate cycle (TCA cycle); Alanine, aspartate and glutamate metabolism; Glycine, serine and threonine metabolism; Lysine degradation; Peptidoglycan biosynthesis; Pyruvate metabolism
